# RNA processing > pre-mRNA splicing > spliceosome-associated non-snRNP MOS4-associated complex (MAC) > associated components > component MAC7

Organism: Erigeron canadensis
Source: MapMan bin assignment (PLAZA 5.0)

Genes assigned to this bin (1):
- ECA234G1951

Identifier: 16.2.5.2.3
Parent bin: RNA processing > pre-mRNA splicing > spliceosome-associated non-snRNP MOS4-associated complex (MAC) > associated components
